One subsystem of AGORA2 Selenomonas sputigena ATCC 35185, a genome-scale metabolic model of Selenomonas sputigena ATCC 35185, version 2.01: 4 reactions and 4 genes.

1. Adenine Phosphoribosyltransferase, EC 2.4.2.7, 2.4.2.8
   Adenine + 5-Phospho-alpha-D-ribose 1-diphosphate => AMP + Diphosphate  (cytosol)
   Genes: SELSPUOL_RS11635

2. Guanine Phosphoribosyltransferase, EC 2.4.2.22, 2.4.2.7, 2.4.2.8
   Guanine + 5-Phospho-alpha-D-ribose 1-diphosphate => GMP + Diphosphate  (cytosol)
   Genes: SELSPUOL_RS07285

3. Hypoxanthine Phosphoribosyltransferase (Hypoxanthine), EC 2.4.2.8
   Hypoxanthine + 5-Phospho-alpha-D-ribose 1-diphosphate => IMP + Diphosphate  (cytosol)
   Genes: SELSPUOL_RS07285

4. uracil phosphoribosyltransferase, EC 2.4.2.9
   5-Phospho-alpha-D-ribose 1-diphosphate + uracil => Diphosphate + UMP  (cytosol)
   Genes: SELSPUOL_RS07260 and (SELSPUOL_RS07260 or SELSPUOL_RS05970)

Genes: SELSPUOL_RS11635, SELSPUOL_RS07285, SELSPUOL_RS07260, SELSPUOL_RS05970

Subsystem: Nucleotide salvage pathway